# Protein biosynthesis > translation initiation > Pre-Initiation Complex (PIC) module > eIF3 mRNA-to-PIC binding complex > component eIF3m

Organism: Beta vulgaris subsp. vulgaris
Source: MapMan bin assignment (MapMan store resource 534)

Genes assigned to this bin (2):
- bv1_018810_dkaf
- bv_016040_jmpn

Identifier: 17.3.1.3.13
Parent bin: Protein biosynthesis > translation initiation > Pre-Initiation Complex (PIC) module > eIF3 mRNA-to-PIC binding complex
